L-citrulline biosynthesis in Chordaria linearis
Subsystem of 16bestgem Chordaria linearis, a genome-scale metabolic model of Chordaria linearis. It holds 7 reactions and 14 genes.

reaction | equation | compartment | EC | gene rule | PMID
L-Arginine amidinohydrolase | H2O + L-arginine <=> urea + L-ornithine | cytosol | - | (C_linearis_contig23_5927_1) or (C_linearis_contig7_14476_1) or (C_linearis_contig10_506_1) or (C_linearis_contig37_9211_1) or (C_linearis_contig65_13850_1) or (C_linearis_contig134_2647_1) | -
Carbamoyl-phosphate:L-ornithine carbamoyltransferase | L-ornithine + carbamoyl phosphate <=> H+ + L-citrulline + phosphate | cytosol | - | (C_linearis_contig5_11637_1) or (C_linearis_contig1_168_1) | -
Ornithine--oxo-glutarate aminotransferase | L-ornithine + 2-oxoglutarate <=> L-glutamate + L-glutamate-5-semialdehyde | cytosol | - | (C_linearis_contig8_15500_1) or (C_linearis_contig22_5715_1) | -
ATP:L-glutamate 5-phosphotransferase | L-glutamate + ATP => γ-L-glutamyl 5-phosphate + ADP | cytosol | - | (C_linearis_contig1_271_1) or (C_linearis_contig25_6379_1) | -
L-Glutamate-5-semialdehyde:NADP+ 5-oxidoreductase (phosphorylationg) | γ-L-glutamyl 5-phosphate + NADPH + H+ => L-glutamate-5-semialdehyde + phosphate + NADP+ | cytosol | - | C_linearis_contig1_271_1 | -
L-glutamate 5-semialdehyde dehydratase (spontaneous) | H+ + H2O + (S)-1-pyrroline-5-carboxylate <=> L-glutamate-5-semialdehyde | cytosol | - | - | -
RXN-14903 | L-proline + an electron-transfer quinone => H+ + (S)-1-pyrroline-5-carboxylate + an electron-transfer quinol | cytosol | - | C_linearis_contig165_3822_1 and C_linearis_contig39_9725_1 | -